# Aminoacyl-tRNA biosynthesis - Fusobacterium canifelinum
KEGG pathway fci00970
Organism: Fusobacterium canifelinum (Prokaryotes > Bacteria > Fusobacteriota > Fusobacterium)
Projected from a reference pathway through KEGG orthologs, so not all of it need apply to this organism.
Class: Genetic Information Processing > Translation

## Reactions
  L-Tyrosine => L-Tyrosyl-tRNA(Tyr). ATP + L-Tyrosine + tRNA(Tyr) <=> AMP + Diphosphate + L-Tyrosyl-tRNA(Tyr) (R02918, EC 6.1.1.1). Catalysed by tyrosyl-tRNA synthetase: I6I83_01355.
  L-Alanine => L-Alanyl-tRNA. ATP + L-Alanine + tRNA(Ala) <=> AMP + Diphosphate + L-Alanyl-tRNA (R03038, EC 6.1.1.7). Catalysed by alanyl-tRNA synthetase: alaS (I6I83_08185), I6I83_09095.
  L-Arginine => L-Arginyl-tRNA(Arg). ATP + L-Arginine + tRNA(Arg) <=> AMP + Diphosphate + L-Arginyl-tRNA(Arg) (R03646, EC 6.1.1.19). Catalysed by arginyl-tRNA synthetase: argS (I6I83_09210).
  L-Asparagine => L-Asparaginyl-tRNA(Asn). ATP + L-Asparagine + tRNA(Asn) <=> AMP + Diphosphate + L-Asparaginyl-tRNA(Asn) (R03648, EC 6.1.1.22). Catalysed by asparaginyl-tRNA synthetase: asnS (I6I83_01290).
  L-Asparaginyl-tRNA(Asn) => L-Aspartyl-tRNA(Asn). L-Asparaginyl-tRNA(Asn) + L-Glutamate + Orthophosphate + ADP <=> L-Aspartyl-tRNA(Asn) + L-Glutamine + ATP + H2O (R04212, EC 6.3.5.6). Catalysed by aspartyl-tRNA(Asn)/glutamyl-tRNA(Gln) amidotransferase subunit A: gatA (I6I83_07840); aspartyl-tRNA(Asn)/glutamyl-tRNA(Gln) amidotransferase subunit B: gatB (I6I83_07845); aspartyl-tRNA(Asn)/glutamyl-tRNA(Gln) amidotransferase subunit C: gatC (I6I83_07835).
  L-Cysteine => L-Cysteinyl-tRNA(Cys). ATP + L-Cysteine + tRNA(Cys) <=> AMP + Diphosphate + L-Cysteinyl-tRNA(Cys) (R03650, EC 6.1.1.16). Catalysed by cysteinyl-tRNA synthetase: I6I83_10875; cysteinyl-tRNA synthetase, unknown class: I6I83_09240.
  Glutaminyl-tRNA => L-Glutamyl-tRNA(Gln). Glutaminyl-tRNA + L-Glutamate + Orthophosphate + ADP <=> L-Glutamyl-tRNA(Gln) + L-Glutamine + ATP + H2O (R03905, EC 6.3.5.7). Catalysed by aspartyl-tRNA(Asn)/glutamyl-tRNA(Gln) amidotransferase subunit A: gatA; aspartyl-tRNA(Asn)/glutamyl-tRNA(Gln) amidotransferase subunit B: gatB; aspartyl-tRNA(Asn)/glutamyl-tRNA(Gln) amidotransferase subunit C: gatC.
  Glycine => Glycyl-tRNA(Gly). ATP + Glycine + tRNA(Gly) <=> AMP + Diphosphate + Glycyl-tRNA(Gly) (R03654, EC 6.1.1.14). Catalysed by glycyl-tRNA synthetase alpha chain: glyQ (I6I83_01480); glycyl-tRNA synthetase beta chain: I6I83_01485.
  L-Histidine => L-Histidyl-tRNA(His). ATP + L-Histidine + tRNA(His) <=> AMP + Diphosphate + L-Histidyl-tRNA(His) (R03655, EC 6.1.1.21). Catalysed by histidyl-tRNA synthetase: I6I83_04320.
  L-Isoleucine => L-Isoleucyl-tRNA(Ile). ATP + L-Isoleucine + tRNA(Ile) <=> AMP + Diphosphate + L-Isoleucyl-tRNA(Ile) (R03656, EC 6.1.1.5). Catalysed by isoleucyl-tRNA synthetase: ileS (I6I83_01470).
  L-Leucine => L-Leucyl-tRNA. ATP + L-Leucine + tRNA(Leu) <=> AMP + Diphosphate + L-Leucyl-tRNA (R03657, EC 6.1.1.4). Catalysed by leucyl-tRNA synthetase: I6I83_10660.
  L-Lysine => L-Lysyl-tRNA. ATP + L-Lysine + tRNA(Lys) <=> AMP + Diphosphate + L-Lysyl-tRNA (R03658, EC 6.1.1.6). Catalysed by lysyl-tRNA synthetase, class II: lysS (I6I83_09380).
  L-Methionine => L-Methionyl-tRNA. ATP + L-Methionine + tRNA(Met) <=> AMP + Diphosphate + L-Methionyl-tRNA (R03659, EC 6.1.1.10). Catalysed by methionyl-tRNA synthetase: metG (I6I83_05240).
  L-Methionyl-tRNA + 10-Formyltetrahydrofolate <=> Tetrahydrofolate + N-Formylmethionyl-tRNA (R03940, EC 2.1.2.9). Catalysed by methionyl-tRNA formyltransferase: I6I83_02440, I6I83_10545.
  L-Phenylalanine => L-Phenylalanyl-tRNA(Phe). ATP + L-Phenylalanine + tRNA(Phe) <=> AMP + Diphosphate + L-Phenylalanyl-tRNA(Phe) (R03660, EC 6.1.1.20). Catalysed by phenylalanyl-tRNA synthetase alpha chain: pheS (I6I83_01005); phenylalanyl-tRNA synthetase beta chain: pheT (I6I83_01000).
  L-Proline => L-Prolyl-tRNA(Pro). ATP + L-Proline + tRNA(Pro) <=> AMP + Diphosphate + L-Prolyl-tRNA(Pro) (R03661, EC 6.1.1.15). Catalysed by prolyl-tRNA synthetase: I6I83_02530.
  L-Serine => L-Seryl-tRNA(Ser). ATP + L-Serine + tRNA(Ser) <=> AMP + Diphosphate + L-Seryl-tRNA(Ser) (R03662, EC 6.1.1.11). Catalysed by seryl-tRNA synthetase: serS (I6I83_01730).
  L-Threonine => L-Threonyl-tRNA(Thr). ATP + L-Threonine + tRNA(Thr) <=> AMP + Diphosphate + L-Threonyl-tRNA(Thr) (R03663, EC 6.1.1.3). Catalysed by threonyl-tRNA synthetase: thrS (I6I83_08745).
  L-Tryptophan => L-Tryptophanyl-tRNA(Trp). ATP + L-Tryptophan + tRNA(Trp) <=> AMP + Diphosphate + L-Tryptophanyl-tRNA(Trp) (R03664, EC 6.1.1.2). Catalysed by tryptophanyl-tRNA synthetase: trpS (I6I83_09680).
  L-Valine => L-Valyl-tRNA(Val). ATP + L-Valine + tRNA(Val) <=> AMP + Diphosphate + L-Valyl-tRNA(Val) (R03665, EC 6.1.1.9). Catalysed by valyl-tRNA synthetase: I6I83_00385.
  L-Aspartate => L-Aspartyl-tRNA(Asp). tRNA(Asp) + L-Aspartate + ATP <=> L-Aspartyl-tRNA(Asp) + Diphosphate + AMP (R05577, EC 6.1.1.12). Catalysed by aspartyl-tRNA synthetase: aspS (I6I83_04325).
  L-Glutamate => L-Glutamyl-tRNA(Glu). tRNA(Glu) + L-Glutamate + ATP <=> L-Glutamyl-tRNA(Glu) + Diphosphate + AMP (R05578, EC 6.1.1.17). Catalysed by glutamyl-tRNA synthetase: I6I83_09685.
  L-Serine => L-Seryl-tRNA(Sec). ATP + L-Serine + tRNA(Sec) <=> AMP + Diphosphate + L-Seryl-tRNA(Sec) (R08218, EC 6.1.1.11). Catalysed by seryl-tRNA synthetase: serS.

## Other genes on the map
  I6I83_00475: tRNA-Ala [K14218]
  I6I83_02105: tRNA-Ala [K14218]
  I6I83_04655: tRNA-Arg [K14219]
  I6I83_09470: tRNA-Arg [K14219]
  I6I83_09475: tRNA-Arg [K14219]
  I6I83_10830: tRNA-Arg [K14219]
  I6I83_01650: tRNA-Asn [K14220]
  I6I83_09510: tRNA-Asn [K14220]
  I6I83_02050: tRNA-Asp [K14221]
  I6I83_02085: tRNA-Asp [K14221]
  I6I83_10800: tRNA-Asp [K14221]
  I6I83_02060: tRNA-Cys [K14222]
  I6I83_00080: tRNA-Gln [K14223]
  I6I83_02140: tRNA-Gln [K14223]
  I6I83_01795: tRNA-Glu [K14224]
  I6I83_02075: tRNA-Glu [K14224]
  I6I83_10820: tRNA-Glu [K14224]
  I6I83_00100: tRNA-Gly [K14225]
  I6I83_02065: tRNA-Gly [K14225]
  I6I83_02100: tRNA-Gly [K14225]
  I6I83_10840: tRNA-Gly [K14225]
  I6I83_00095: tRNA-His [K14226]
  I6I83_00480: tRNA-Ile [K14227]
  I6I83_00085: tRNA-Leu [K14228]
  I6I83_02095: tRNA-Leu [K14228]
  I6I83_09465: tRNA-Leu [K14228]
  I6I83_10850: tRNA-Leu [K14228]
  I6I83_00090: tRNA-Lys [K14229]
  I6I83_02070: tRNA-Lys [K14229]
  I6I83_10835: tRNA-Lys [K14229]
  I6I83_02110: tRNA-Met [K14230]
  I6I83_10825: tRNA-Ile [K14230]
  I6I83_10845: tRNA-Met [K14230]
  I6I83_02055: tRNA-Phe [K14231]
  I6I83_10810: tRNA-Phe [K14231]
  I6I83_00105: tRNA-Pro [K14232]
  I6I83_02135: tRNA-Pro [K14232]
  I6I83_04510: tRNA-Ser [K14233]
  I6I83_04515: tRNA-Ser [K14233]
  I6I83_10815: tRNA-Ser [K14233]
  I6I83_01800: tRNA-Thr [K14234]
  I6I83_02090: tRNA-Thr [K14234]
  I6I83_00560: tRNA-Trp [K14235]
  I6I83_01790: tRNA-Tyr [K14236]
  I6I83_02045: tRNA-Val [K14237]
  I6I83_02080: tRNA-Val [K14237]
  I6I83_10805: tRNA-Val [K14237]
